CTP biosynthesis via de novo pathway in Platysternon megacephalum

Class: Pyrimidine metabolism. Proteins placed by automatic annotation (unreviewed entries).

Sub-pathway: CTP from UDP
Step 2 of 2: CTP synthase (glutamine hydrolyzing) (EC 6.3.4.2). Genes: DR999_PMT23856 (A0A4D9DAX7), DR999_PMT23769 (A0A4D9DBQ7), DR999_PMT06663 (A0A4D9ESM5), DR999_PMT03146 (A0A4D9EXZ3)
  UTP + L-glutamine + ATP + H2O = CTP + L-glutamate + ADP + phosphate + 2 H(+) [RHEA:26426]
